L-leucine biosynthesis in Streptomyces regalis

Class: Amino-acid biosynthesis. Proteins placed by automatic annotation (unreviewed entries).

Sub-pathway: L-leucine from 3-methyl-2-oxobutanoate
Step 1 of 4: 2-isopropylmalate synthase (EC 2.3.3.13). Genes: leuA (ADL12_47515, A0A101J5V3)
  3-methyl-2-oxobutanoate + acetyl-CoA + H2O = (2S)-2-isopropylmalate + CoA + H(+) [RHEA:21524]
Step 2 of 4: 3-isopropylmalate dehydratase (EC 4.2.1.33). Genes: leuC (ADL12_33395, A0A101JG00), leuD (ADL12_33400, A0A101JG26)
  (2R,3S)-3-isopropylmalate = (2S)-2-isopropylmalate [RHEA:32287]
Step 3 of 4: 3-isopropylmalate dehydrogenase (EC 1.1.1.85). Genes: leuB (ADL12_33160, A0A101JFW6)
  (2R,3S)-3-isopropylmalate + NAD(+) = 4-methyl-2-oxopentanoate + CO2 + NADH [RHEA:32271]
Step 4 of 4: branched-chain-amino-acid transaminase (EC 2.6.1.42). Genes: ADL12_33165 (A0A117MMV9)
  L-leucine + 2-oxoglutarate = 4-methyl-2-oxopentanoate + L-glutamate [RHEA:18321]
  L-valine + 2-oxoglutarate = 3-methyl-2-oxobutanoate + L-glutamate [RHEA:24813]
  L-isoleucine + 2-oxoglutarate = (S)-3-methyl-2-oxopentanoate + L-glutamate [RHEA:24801]
